Purine nucleoside salvage in Tractidigestivibacter scatoligenes

Class: Purine metabolism. Proteins placed by automatic annotation (unreviewed entries).

Member: purine-nucleoside phosphorylase (EC 2.4.2.1). Genes: AUL39_06395 (A0A117J4A5)
  a purine D-ribonucleoside + phosphate = a purine nucleobase + alpha-D-ribose 1-phosphate [RHEA:19805]
Member: purine-nucleoside phosphorylase (EC 2.4.2.1). Genes: AUL39_06975 (A0A100YVZ2)
  a purine 2'-deoxy-D-ribonucleoside + phosphate = a purine nucleobase + 2-deoxy-alpha-D-ribose 1-phosphate [RHEA:36431]
